Pathway: Amino sugar and nucleotide sugar metabolism - Niveibacterium microcysteis
KEGG pathway niv00520
Organism: Niveibacterium microcysteis (Prokaryotes > Bacteria > Betaproteobacteria > Niveibacterium)
Projected from a reference pathway through KEGG orthologs, so not all of it need apply to this organism.
Class: Metabolism > Glycan biosynthesis and metabolism

[UDP-MurNAc biosynthesis, Fru-6P => UDP-MurNAc (module M00995, complete in this genome)]
1) D-Fructose 6-phosphate => D-Glucosamine 6-phosphate. L-Glutamine + D-Fructose 6-phosphate <=> L-Glutamate + D-Glucosamine 6-phosphate (R00768, EC 2.6.1.16). Catalysed by glutamine---fructose-6-phosphate transaminase (isomerizing): glmS (JY500_19735).
2) D-Glucosamine 6-phosphate <=> alpha-D-Glucosamine 1-phosphate. alpha-D-Glucosamine 1-phosphate <=> D-Glucosamine 6-phosphate (R02060, EC 5.4.2.10). Catalysed by phosphoglucosamine mutase: glmM (JY500_12745).
3) alpha-D-Glucosamine 1-phosphate => N-Acetyl-alpha-D-glucosamine 1-phosphate. Acetyl-CoA + alpha-D-Glucosamine 1-phosphate <=> CoA + N-Acetyl-alpha-D-glucosamine 1-phosphate (R05332, EC 2.3.1.157). Catalysed by bifunctional UDP-N-acetylglucosamine pyrophosphorylase / glucosamine-1-phosphate N-acetyltransferase: glmU (JY500_19755).
4) N-Acetyl-alpha-D-glucosamine 1-phosphate => UDP-N-acetyl-alpha-D-glucosamine. UTP + N-Acetyl-alpha-D-glucosamine 1-phosphate <=> Diphosphate + UDP-N-acetyl-alpha-D-glucosamine (R00416, EC 2.7.7.23). Catalysed by bifunctional UDP-N-acetylglucosamine pyrophosphorylase / glucosamine-1-phosphate N-acetyltransferase: glmU.
5) UDP-N-acetyl-alpha-D-glucosamine => UDP-N-acetyl-3-(1-carboxyvinyl)-D-glucosamine. Phosphoenolpyruvate + UDP-N-acetyl-alpha-D-glucosamine <=> UDP-N-acetyl-3-(1-carboxyvinyl)-D-glucosamine + Orthophosphate (R00660, EC 2.5.1.7). Catalysed by UDP-N-acetylglucosamine 1-carboxyvinyltransferase: murA (JY500_04575).
6) UDP-N-acetyl-3-(1-carboxyvinyl)-D-glucosamine => UDP-N-acetylmuramate. UDP-N-acetylmuramate + NAD+ <=> UDP-N-acetyl-3-(1-carboxyvinyl)-D-glucosamine + NADH + H+ (R03191, EC 1.3.1.98). Catalysed by UDP-N-acetylmuramate dehydrogenase: murB (JY500_13840). Alternatively: UDP-N-acetylmuramate + NADP+ <=> UDP-N-acetyl-3-(1-carboxyvinyl)-D-glucosamine + NADPH + H+ (R03192, EC 1.3.1.98). Catalysed by UDP-N-acetylmuramate dehydrogenase: murB.

[UDP-Glc biosynthesis, Glc => UDP-Glc (module M00549, complete in this genome)]
1) alpha-D-Glucose => alpha-D-Glucose 6-phosphate. ATP + alpha-D-Glucose <=> ADP + alpha-D-Glucose 6-phosphate (R01786, EC 2.7.1.2). Catalysed by glucokinase: JY500_09365, JY500_09430. Alternatively: Polyphosphate + alpha-D-Glucose <=> Polyphosphate + alpha-D-Glucose 6-phosphate (R02189, EC 2.7.1.63). Catalysed by polyphosphate glucokinase: JY500_21540.
2) alpha-D-Glucose 6-phosphate <=> D-Glucose 1-phosphate. D-Glucose 1-phosphate <=> alpha-D-Glucose 6-phosphate (R00959, EC 5.4.2.2). Catalysed by phosphoglucomutase: pgm (JY500_14255); phosphomannomutase / phosphoglucomutase: JY500_14550.
3) D-Glucose 1-phosphate <=> UDP-glucose. UTP + D-Glucose 1-phosphate <=> Diphosphate + UDP-glucose (R00289, EC 2.7.7.9). Catalysed by UTP--glucose-1-phosphate uridylyltransferase: galU (JY500_11455).

[UDP-MurNAc biosynthesis, anhMurNAc => UDP-MurNAc (module M00996, complete in this genome)]
1) 1,6-Anhydro-N-acetyl-beta-muramate => N-Acetylmuramic acid 6-phosphate. ATP + 1,6-Anhydro-N-acetyl-beta-muramate + H2O <=> ADP + N-Acetylmuramic acid 6-phosphate (R12755, EC 2.7.1.170). Catalysed by anhydro-N-acetylmuramic acid kinase: JY500_07215.
2) N-Acetylmuramic acid 6-phosphate => N-Acetylmuramate. N-Acetylmuramic acid 6-phosphate + H2O <=> N-Acetylmuramate + Orthophosphate (R11785, EC 3.1.3.105). Catalysed by N-acetyl-D-muramate 6-phosphate phosphatase: gph (JY500_08075).
3) N-Acetylmuramate => N-Acetylmuramic acid alpha-1-phosphate. N-Acetylmuramate + ATP <=> N-Acetylmuramic acid alpha-1-phosphate + ADP (R11024, EC 2.7.1.221). Catalysed by N-acetylmuramate 1-kinase: JY500_17420.
4) N-Acetylmuramic acid alpha-1-phosphate => UDP-N-acetylmuramate. N-Acetylmuramic acid alpha-1-phosphate + UTP <=> UDP-N-acetylmuramate + Diphosphate (R11025, EC 2.7.7.99). Catalysed by N-acetyl-alpha-D-muramate 1-phosphate uridylyltransferase: JY500_17425.

[GDP-Man biosynthesis, Fru-6P => GDP-Man (module M01000, complete in this genome)]
1) D-Fructose 6-phosphate <=> D-Mannose 6-phosphate. D-Mannose 6-phosphate <=> D-Fructose 6-phosphate (R00772, EC 5.3.1.8). Catalysed by mannose-1-phosphate guanylyltransferase / mannose-6-phosphate isomerase: JY500_04065.
2) D-Mannose 6-phosphate <=> D-Mannose 1-phosphate (R01818, EC 5.4.2.8). Catalysed by phosphomannomutase: JY500_10655; phosphomannomutase / phosphoglucomutase: JY500_14550.
3) D-Mannose 1-phosphate <=> GDP-mannose. GTP + D-Mannose 1-phosphate <=> Diphosphate + GDP-mannose (R00885, EC 2.7.7.13). Catalysed by mannose-1-phosphate guanylyltransferase: JY500_10660; mannose-1-phosphate guanylyltransferase / mannose-6-phosphate isomerase: JY500_04065.

[UDP-Gal biosynthesis, Gal => UDP-Gal (module M00554, complete in this genome)]
1) alpha-D-Galactose => alpha-D-Galactose 1-phosphate. ATP + alpha-D-Galactose <=> ADP + alpha-D-Galactose 1-phosphate (R01092, EC 2.7.1.6). Catalysed by galactokinase: galK (JY500_07820).
2) alpha-D-Galactose 1-phosphate <=> UDP-alpha-D-galactose. UDP-glucose + alpha-D-Galactose 1-phosphate <=> D-Glucose 1-phosphate + UDP-alpha-D-galactose (R00955, EC 2.7.7.12). Catalysed by UDPglucose--hexose-1-phosphate uridylyltransferase: galT (JY500_07815).

[UDP-GlcA/GalA biosynthesis, UDP-Glc => UDP-GlcA => UDP-GalA (module M00999, complete in this genome)]
1) UDP-glucose => UDP-glucuronate. UDP-glucose + H2O + 2 NAD+ <=> UDP-glucuronate + 2 NADH + 2 H+ (R00286, EC 1.1.1.22). Catalysed by UDPglucose 6-dehydrogenase: JY500_08160, JY500_10650.
2) UDP-glucuronate <=> UDP-D-galacturonate (R01385, EC 5.1.3.6). Catalysed by UDP-glucuronate 4-epimerase: JY500_13995.

[Further reactions]
UDP-glucose <=> UDP-alpha-D-galactose (R00291, EC 5.1.3.2). Catalysed by UDP-glucose 4-epimerase: galE (JY500_04060), galE (JY500_07810).
UDP-N-acetyl-alpha-D-glucosamine <=> UDP-N-acetyl-D-mannosamine (R00420, EC 5.1.3.14). Catalysed by UDP-N-acetylglucosamine 2-epimerase (non-hydrolysing): wecB (JY500_05720), wecB (JY500_13885).
N-Acetyl-D-glucosamine => N-Acetyl-alpha-D-glucosamine 1-phosphate. N-Acetyl-D-glucosamine + ATP <=> N-Acetyl-alpha-D-glucosamine 1-phosphate + ADP (R08968, EC 2.7.1.162, 2.7.1.-). Catalysed by N-acetylmuramate 1-kinase: JY500_17420.
Chitobiose => N-Acetyl-D-glucosamine. Chitobiose + H2O <=> 2 N-Acetyl-D-glucosamine (R00022, EC 3.2.1.52). Catalysed by beta-N-acetylhexosaminidase: nagZ (JY500_14850).
alpha-D-Glucose 6-phosphate <=> beta-D-Fructose 6-phosphate (R02740, EC 5.3.1.9). Catalysed by glucose-6-phosphate isomerase: pgi (JY500_09360).
alpha-D-Glucose 6-phosphate <=> D-Fructose 6-phosphate (R13199, EC 5.3.1.9). Catalysed by glucose-6-phosphate isomerase: pgi.
D-Glucose 1-phosphate <=> ADP-glucose. ATP + D-Glucose 1-phosphate <=> Diphosphate + ADP-glucose (R00948, EC 2.7.7.27). Catalysed by glucose-1-phosphate adenylyltransferase: glgC (JY500_05345).
D-Glucose 1-phosphate <=> CDP-glucose. CTP + D-Glucose 1-phosphate <=> Diphosphate + CDP-glucose (R00956, EC 2.7.7.33). Catalysed by glucose-1-phosphate cytidylyltransferase: rfbF (JY500_12245).
D-Glucose 1-phosphate => dTDP-glucose. dTTP + D-Glucose 1-phosphate <=> Diphosphate + dTDP-glucose (R02328, EC 2.7.7.24). Catalysed by glucose-1-phosphate thymidylyltransferase: rfbA (JY500_10680).
1,4-beta-D-Xylan => D-Xylose. D-Xylose + 1,4-beta-D-Xylan <=> 1,4-beta-D-Xylan + H2O (R01433, EC 3.2.1.37). Catalysed by xylan 1,4-beta-xylosidase: JY500_00915.
D-Mannose => D-Mannose 6-phosphate. Protein N(pi)-phospho-L-histidine + D-Mannose <=> Protein histidine + D-Mannose 6-phosphate (R02630, EC 2.7.1.191). Catalysed by mannose PTS system EIIA component: JY500_01990.
D-Glucose => alpha-D-Glucose 6-phosphate. Protein N(pi)-phospho-L-histidine + D-Glucose <=> Protein histidine + alpha-D-Glucose 6-phosphate (R02738, EC 2.7.1.199). Catalysed by glucose PTS system EIICB or EIICBA component: ptsG (JY500_14060).

[Modules complete in this genome]
UDP-Glc biosynthesis, Glc => UDP-Glc (M00549)
UDP-Gal biosynthesis, Gal => UDP-Gal (M00554)
UDP-GlcNAc biosynthesis, prokaryotes, Fru-6P => UDP-GlcNAc (M00909)
UDP-MurNAc biosynthesis, Fru-6P => UDP-MurNAc (M00995)
UDP-GlcA/GalA biosynthesis, UDP-Glc => UDP-GlcA => UDP-GalA (M00999)
UDP-MurNAc biosynthesis, anhMurNAc => UDP-MurNAc (M00996)
GDP-Man biosynthesis, Fru-6P => GDP-Man (M01000)
